Pathway: Biosynthesis of various plant secondary metabolites - Lysinibacter sp. HNR
KEGG pathway lyh00999
Organism: Lysinibacter sp. HNR (Prokaryotes > Bacteria > Actinomycetota > Lysinibacter)
The steps and any description are KEGG's general ones. This genome's genes are matched to them by orthology.
Only part of this genome's gene assignments is listed here.
Class: Metabolism > Biosynthesis of other secondary metabolites

[Reactions]
- L-Methionine => S-Adenosyl-L-methionine. Orthophosphate + Diphosphate + S-Adenosyl-L-methionine <=> ATP + L-Methionine + H2O (R00177, EC 2.5.1.6). Catalysed by S-adenosylmethionine synthetase: metK (FrondiHNR_07230).
- cis-beta-D-Glucosyl-2-hydroxycinnamate => cis-2-Hydroxycinnamate. cis-beta-D-Glucosyl-2-hydroxycinnamate + H2O <=> cis-2-Hydroxycinnamate + D-Glucose (R04998, EC 3.2.1.21). Catalysed by beta-glucosidase: FrondiHNR_06390, FrondiHNR_09925; beta-glucosidase: FrondiHNR_04500.
